L-methionine biosynthesis via de novo pathway in Qipengyuania aquimaris

Class: Amino-acid biosynthesis. Proteins placed by automatic annotation (unreviewed entries).

Sub-pathway: L-homocysteine from O-succinyl-L-homoserine
Step 1 of 1. Genes: metZ (GRI34_02680, A0A6I4THE7)
  O-succinyl-L-homoserine + hydrogen sulfide = L-homocysteine + succinate [RHEA:27826]

Sub-pathway: L-homoserine from L-aspartate
Step 1 of 3: aspartate kinase (EC 2.7.2.4). Genes: GRI34_09270 (A0A6I4TKR0)
  L-aspartate + ATP = 4-phospho-L-aspartate + ADP [RHEA:23776]
Step 2 of 3: aspartate-semialdehyde dehydrogenase (EC 1.2.1.11). Genes: asd (GRI34_03540, A0A6I4TJR8)
  L-aspartate 4-semialdehyde + phosphate + NADP(+) = 4-phospho-L-aspartate + NADPH + H(+) [RHEA:24284]

Sub-pathway: O-acetyl-L-homoserine from L-homoserine
Step 1 of 1: homoserine O-acetyltransferase (EC 2.3.1.31). Genes: metXA (GRI34_10045, A0A6I4TLF4)
  L-homoserine + acetyl-CoA = O-acetyl-L-homoserine + CoA [RHEA:13701]

Not placed at a step:
Other members. Genes: GRI34_11465 (A0A6I4TM62)
